Melanogenesis - Alligator mississippiensis (American alligator)
KEGG pathway amj04916
Organism: Alligator mississippiensis (American alligator) (Eukaryotes > Animals > Reptiles > Crocodylia)
Derived from the reference map by orthology, which does not show that the pathway is active here.
Class: Organismal Systems > Endocrine system

Interactions and regulation (reference wiring, genes placed by orthology)
- Key: -> activation, -| inhibition, => induced expression, =| repressed expression, --- binding, -+- dissociation, ..> indirect effect, -/- lost interaction, ... state change.
- POMC -> MC1R
- MC1R -> GNAS
- GNAS -> ADCY1 group (ADCY1, ADCY2, ADCY3, ADCY4, ADCY5, ADCY6, ADCY7, ADCY8, ADCY9)
- WNT2 group (WNT2, WNT2B, WNT3A, WNT3, WNT4, WNT5B, WNT5A, WNT6, WNT7B, WNT7A, WNT8A, WNT8B, WNT9B, WNT9A, WNT10A, WNT11B, WNT11, WNT16, WNT1, 102573669 [WNT4]) -> FZD2 group (FZD2, FZD3, FZD4, FZD8, FZD5, FZD6, FZD1, FZD7, FZD10, FZD9) (phosphorylation)
- FZD2 group -> GNAO1/GNAQ (phosphorylation)
- GNAO1/GNAQ -> DVL2/DVL1/DVL3 (phosphorylation)
- DVL2/DVL1/DVL3 -| GSK3B
- GSK3B -| CTNNB1 (phosphorylation)
- CTNNB1 -> TCF7 group (TCF7, TCF7L1, TCF7L2, LEF1)
- TCF7 group => MITF
- ASIP -| MC1R
- PRKACB/PRKACA -> the complex of CREBBP/EP300 + CREB1 group (CREB1, CREB3L1, CREB3L3, CREB3, CREB3L4, CREB3L2) (phosphorylation)
- the complex of CREBBP/EP300 + CREB1 group => MITF
- KITLG -> KIT
- KIT -> HRAS group (HRAS, KRAS, NRAS, 102575936 [KRAS])
- HRAS group -> RAF1
- RAF1 -> MAP2K1/MAP2K2 (phosphorylation)
- MAP2K1/MAP2K2 -> MAPK1/106737342 [ERK]/109282845 [ERK] (phosphorylation)
- MAPK1/106737342 [ERK]/109282845 [ERK] -> MITF (phosphorylation)
- MITF => TYR; TYRP1; DCT
- EDN1 -> EDNRB/102560293 [EDNRB]
- EDNRB/102560293 [EDNRB] -> GNAO1 group (GNAO1, GNAI3, GNAI1, GNAI2)
- GNAO1 group -> PLCB4 group (PLCB4, PLCB1, PLCB2, PLCB3)
- PLCB4 group is linked to CALM3 group (CALM3, CALML6, CALM2, CALM1, CALML4, 102558691 [CALM]) via Calcium cation
- PLCB4 group is linked to PRKCA/PRKCB/PRKCG via Diacylglycerol
- CALM3 group -> CAMK2G group (CAMK2G, CAMK2B, CAMK2D, CAMK2A)
- PRKCA/PRKCB/PRKCG ..> PRKACB/PRKACA
- PRKCB -> TYR (phosphorylation)

Genes
- WNT2 (102569359): Wnt family member 2 [K00182]
- WNT2B (102575620): Wnt family member 2B [K00182]
- WNT3A (102563237): Wnt family member 3A [K00312]
- WNT3 (106736642): Wnt family member 3 [K00312]
- WNT4 (102561676): Wnt family member 4 [K00408]
- 102573669: protein Wnt-4 [K00408]
- WNT5B (102568211): Wnt family member 5B [K00444]
- WNT5A (102574844): Wnt family member 5A [K00444]
- WNT6 (106737397): Wnt family member 6 [K00445]
- TYR (102560883): tyrosinase [K00505; EC 1.14.18.1]
- TYRP1 (102564561): tyrosinase related protein 1 [K00506; EC 1.14.18.-]
- WNT7B (102568312): Wnt family member 7B [K00572]
- WNT7A (102575772): Wnt family member 7A [K00572]
- WNT8A (102564241): Wnt family member 8A [K00714]
- WNT8B (102576973): Wnt family member 8B [K00714]
- WNT9B (102567669): Wnt family member 9B [K01064]
- WNT9A (102569365): Wnt family member 9A [K01064]
- WNT10A (102563189): protein Wnt-10a [K01357]
- WNT11B (102558673): protein Wnt-11b [K01384]
- WNT11 (102569158): Wnt family member 11 [K01384]
- WNT16 (102559691): Wnt family member 16 [K01558]
- DCT (102571729): dopachrome tautomerase [K01827; EC 5.3.3.12]
- CTNNB1 (102573542): catenin beta 1 [K02105]
- CALM3 (102558596): calmodulin [K02183]
- 102558691: calmodulin-alpha [K02183]
- CALML6 (102561470): calmodulin like 6 [K02183]
- CALM2 (102573656): calmodulin 2 [K02183]
- CALM1 (102574007): calmodulin 1 [K02183]
- CALML4 (102577125): calmodulin like 4 [K02183]
- FZD2 (102570331): frizzled class receptor 2 [K02235]
- FZD3 (102573694): frizzled class receptor 3 [K02329]
- DVL2 (102570134): segment polarity protein dishevelled homolog DVL-2 [K02353]
- DVL1 (102577127): dishevelled segment polarity protein 1 [K02353]
- DVL3 (106736875): dishevelled segment polarity protein 3 [K02353]
- FZD4 (102558838): frizzled class receptor 4 [K02354]
- FZD8 (102558031): frizzled class receptor 8 [K02375]
- FZD5 (102565515): frizzled class receptor 5 [K02375]
- FZD6 (106737187): frizzled class receptor 6 [K02376]
- FZD1 (102566978): frizzled class receptor 1 [K02432]
- FZD7 (106737147): frizzled class receptor 7 [K02432]
- TCF7 (102576120): transcription factor 7 (T-cell specific, HMG-box) [K02620]
- PRKCA (102572836): protein kinase C alpha [K02677; EC 2.7.11.13]
- HRAS (102562157): HRas proto-oncogene, GTPase [K02833]
- FZD10 (102559669): frizzled class receptor 10 [K02842]
- FZD9 (102572450): frizzled class receptor 9 [K02842]
- GSK3B (106737044): glycogen synthase kinase 3 beta [K03083; EC 2.7.11.26]
- WNT1 (102559781): Wnt family member 1 [K03209]
- EDNRB (102559361): endothelin receptor type B [K04198]
- 102560293: endothelin receptor type B [K04198]
- MC1R (102560093): melanocortin 1 receptor [K04199]
- PRKACB (102572143): protein kinase cAMP-activated catalytic subunit beta [K04345; EC 2.7.11.11]
- PRKACA (106737076): cAMP-dependent protein kinase catalytic subunit alpha [K04345; EC 2.7.11.11]
- RAF1 (102576986): Raf-1 proto-oncogene, serine/threonine kinase [K04366; EC 2.7.11.1]
- MAP2K1 (102563228): mitogen-activated protein kinase kinase 1 [K04368; EC 2.7.12.2]
- MAP2K2 (106736997): mitogen-activated protein kinase kinase 2 [K04369; EC 2.7.12.2]
- MAPK1 (102561718): mitogen-activated protein kinase 1 [K04371; EC 2.7.11.24]
- 106737342: mitogen-activated protein kinase 3 [K04371; EC 2.7.11.24]
- 109282845: mitogen-activated protein kinase 3-like [K04371; EC 2.7.11.24]
- TCF7L1 (102559656): transcription factor 7 like 1 [K04490]
- TCF7L2 (102558653): transcription factor 7 like 2 [K04491]
- LEF1 (102560337): lymphoid enhancer binding factor 1 [K04492]
- CREBBP (102571845): CREB binding protein [K04498; EC 2.3.1.48]
- EP300 (106736758): E1A binding protein p300 [K04498; EC 2.3.1.48]
- CAMK2G (102562159): calcium/calmodulin dependent protein kinase II gamma [K04515; EC 2.7.11.17]
- CAMK2B (102564631): calcium/calmodulin-dependent protein kinase type II subunit beta [K04515; EC 2.7.11.17]
- CAMK2D (102570318): calcium/calmodulin dependent protein kinase II delta [K04515; EC 2.7.11.17]
- CAMK2A (106736808): calcium/calmodulin dependent protein kinase II alpha [K04515; EC 2.7.11.17]
- GNAO1 (102575346): G protein subunit alpha o1 [K04534]
- GNAI3 (102567683): G protein subunit alpha i3 [K04630]
- GNAI1 (102571369): G protein subunit alpha i1 [K04630]
- GNAI2 (106737098): G protein subunit alpha i2 [K04630]
- GNAS (102563836): GNAS complex locus [K04632]
- GNAQ (102565550): guanine nucleotide-binding protein G(q) subunit alpha [K04634]
- KIT (102573437): KIT proto-oncogene receptor tyrosine kinase [K05091; EC 2.7.10.1]
- POMC (102566274): proopiomelanocortin [K05228]
- KITLG (102568076): KIT ligand [K05461]
- PLCB4 (102560430): phospholipase C beta 4 [K05858; EC 3.1.4.11]
- PLCB1 (102566880): phospholipase C beta 1 [K05858; EC 3.1.4.11]
- PLCB2 (102572359): phospholipase C beta 2 [K05858; EC 3.1.4.11]
- PLCB3 (102576994): 1-phosphatidylinositol 4,5-bisphosphate phosphodiesterase beta-3 [K05858; EC 3.1.4.11]
- CREB1 (102564978): cAMP responsive element binding protein 1 [K05870]
- KRAS (102574430): KRAS proto-oncogene, GTPase [K07827]
- 102575936: GTPase HRas [K07827]
- NRAS (102566357): neuroblastoma RAS viral oncogene homolog [K07828]
- ADCY1 (102573818): adenylate cyclase 1 [K08041; EC 4.6.1.1]
- ADCY2 (102562034): adenylate cyclase 2 [K08042; EC 4.6.1.1]
- ADCY3 (102566746): adenylate cyclase 3 [K08043; EC 4.6.1.1]
- ADCY4 (102558956): adenylate cyclase 4 [K08044; EC 4.6.1.1]
- ADCY5 (102562224): adenylate cyclase 5 [K08045; EC 4.6.1.1]
- ADCY6 (102573402): adenylate cyclase 6 [K08046; EC 4.6.1.1]
- ADCY7 (102566330): adenylate cyclase 7 [K08047; EC 4.6.1.1]
- ADCY8 (102562540): adenylate cyclase 8 [K08048; EC 4.6.1.1]
- ADCY9 (102574362): adenylate cyclase 9 [K08049; EC 4.6.1.1]
- ASIP (102574986): agouti signaling protein [K08725]
- CREB3L1 (102558288): cAMP responsive element binding protein 3 like 1 [K09048]
- CREB3L3 (102562994): cAMP responsive element binding protein 3 like 3 [K09048]
- CREB3 (102565945): cyclic AMP-responsive element-binding protein 3-like protein 3 [K09048]
- CREB3L4 (102571170): cAMP responsive element binding protein 3 like 4 [K09048]
- CREB3L2 (102574172): cAMP responsive element binding protein 3 like 2 [K09048]
- MITF (102558787): melanogenesis associated transcription factor [K09455]
- EDN1 (102571363): endothelin 1 [K16366]
- PRKCB (102572486): protein kinase C beta [K19662; EC 2.7.11.13]
- PRKCG (102574559): protein kinase C gamma [K19663; EC 2.7.11.13]
